Organism: Aegilops tauschii
Source: MapMan bin assignment (PLAZA 5.0)

5'-nucleotidase (1):
AET5Gv20940900

Ureidoglycolate amidohydrolase (1):
AET5Gv20174800

Guanosine deaminase (1):
AET5Gv21145200

NSH1-NSH2 nucleoside hydrolase heterodimer (1):
AET1Gv20139300

Xanthine dehydrogenase (1):
AET1Gv20490500

Urate oxidase (1):
AET3Gv20839800

S-allantoin synthase (1):
AET4Gv20515100

Allantoinase (1):
AET2Gv21236800

Allantoate amidohydrolase (1):
AET7Gv21179200

Ureidoglycine aminohydrolase (1):
AET2Gv20495600

MapMan bin: Nucleotide metabolism > purines > catabolism
Identifier: 6.1.5
Parent bin: Nucleotide metabolism > purines
Child terms with annotated genes: Nucleotide metabolism > purines > catabolism > 5'-nucleotidase (1); Nucleotide metabolism > purines > catabolism > ureidoglycolate amidohydrolase (1); Nucleotide metabolism > purines > catabolism > guanosine deaminase (GSDA) (1); Nucleotide metabolism > purines > catabolism > NSH1-NSH2 nucleoside hydrolase heterodimer (1); Nucleotide metabolism > purines > catabolism > xanthine dehydrogenase (XDH) (1); Nucleotide metabolism > purines > catabolism > urate oxidase (UOX) (1); Nucleotide metabolism > purines > catabolism > S-allantoin synthase (TTL) (1); Nucleotide metabolism > purines > catabolism > allantoinase (1); Nucleotide metabolism > purines > catabolism > allantoate amidohydrolase (AAH) (1); Nucleotide metabolism > purines > catabolism > ureidoglycine aminohydrolase (1)
